UMP biosynthesis via salvage pathway in Clostridium niameyense

Class: Pyrimidine metabolism. Proteins placed by automatic annotation (unreviewed entries).

Sub-pathway: UMP from uracil
Step 1 of 1: uracil phosphoribosyltransferase (EC 2.4.2.9). Genes: upp (FDF74_09480, A0A6M0RAX7)
  UMP + diphosphate = 5-phospho-alpha-D-ribose 1-diphosphate + uracil [RHEA:13017]

Sub-pathway: UMP from uridine
Step 1 of 1: uridine/cytidine kinase (EC 2.7.1.48). Genes: udk (FDF74_01990, A0A6M0R8I2)
  cytidine + ATP = CMP + ADP + H(+) [RHEA:24674]
  uridine + ATP = UMP + ADP + H(+) [RHEA:16825]
